UMP biosynthesis via salvage pathway in Trichoderma arundinaceum

Class: Pyrimidine metabolism. Proteins placed by automatic annotation (unreviewed entries).

Other members. Genes: TARUN_8281 (A0A395NDP5)
